# Protein biosynthesis > ribosome biogenesis > small ribosomal subunit (SSU) > SSU processome > pre-40S ribosomal subunit nuclear export > export factor (Ltv1)

Organism: Ceratophyllum demersum
Source: MapMan bin assignment (PLAZA 5.0)

Genes assigned to this bin (2):
- CDE12G0120
- CDE04G1317

Identifier: 17.1.3.2.2.1
Parent bin: Protein biosynthesis > ribosome biogenesis > small ribosomal subunit (SSU) > SSU processome > pre-40S ribosomal subunit nuclear export
